Pathway: Protein export - Sphingomonas lutea
KEGG pathway slut03060
Organism: Sphingomonas lutea (Prokaryotes > Bacteria > Alphaproteobacteria > Sphingomonas)
Genes are placed on KEGG's reference pathway by orthology. The organism may not use every step.
Only part of this genome's gene assignments is listed here.
Class: Genetic Information Processing > Folding, sorting and degradation

Genes
* ffs (H9L13_07900): signal recognition particle 4.5S RNA [K01983]
* secA (H9L13_07415): preprotein translocase subunit SecA [K03070; EC 7.4.2.8]
* secB (H9L13_09030): protein-export chaperone SecB [K03071]
* secD (H9L13_04800): preprotein translocase subunit SecD [K03072]
* secE (H9L13_03405): preprotein translocase subunit SecE [K03073]
* secF (H9L13_04805): preprotein translocase subunit SecF [K03074]
* secG (H9L13_08665): preprotein translocase subunit SecG [K03075]
* secY (H9L13_11495): preprotein translocase subunit SecY [K03076]
* lepB (H9L13_02675): signal peptidase I [K03100; EC 3.4.21.89]
* lepB (H9L13_05990): signal peptidase I [K03100; EC 3.4.21.89]
* lspA (H9L13_04120): signal peptidase II [K03101; EC 3.4.23.36]
* ffh (H9L13_07275): signal recognition particle protein [K03106; EC 3.6.5.4]
* ftsY (H9L13_07255): signal recognition particle-docking protein FtsY [K03110]
* tatB (H9L13_11960): sec-independent protein translocase protein TatB [K03117]
* tatC (H9L13_11955): sec-independent protein translocase protein TatC [K03118]
* yajC (H9L13_04795): preprotein translocase subunit YajC [K03210]
* yidC (H9L13_08970): membrane protein insertase YidC [K03217]
